Organism: Orthonyx spaldingii. Proteins placed by automatic annotation (unreviewed entries).

Other members. Genes: Cox4i1 (ORTSPA_R07342, A0A7K8GEX9), Cox7b (ORTSPA_R00359, A0A7K8GMD2), Cox5a (ORTSPA_R00935, A0A7K8GWU7), Cox6a1 (ORTSPA_R09010, A0A7K8GXS6), Cox7c (ORTSPA_R03211, A0A7K8H0R6)

Pathway: oxidative phosphorylation (energy metabolism) in Orthonyx spaldingii.
